# C17h6orf52
Organism: Rattus norvegicus (translated from human by orthology)
Evidence: text mining, prediction, high-throughput screens or automatic expansion of pathway diagrams; not curated as such by hand
Identifier: D4AAN9

Text-mined or predicted regulation:
Transcription factors without a cited paper, each regulates transcription of C17h6orf52: Fos [PAZAR, DoRothEA confidence D]; Max, Myc [ENCODE-proximal]